Alginate biosynthesis in Rhodocytophaga rosea

Class: Glycan biosynthesis. Proteins placed by automatic annotation (unreviewed entries).

Other members. Genes: GXP67_20300 (A0A6C0GMJ0)
